1,6-anhydro-N-acetylmuramate degradation in Erwinia psidii

Class: Amino-sugar metabolism. Proteins placed by automatic annotation (unreviewed entries).

Member: anhydro-N-acetylmuramic acid kinase (EC 2.7.1.170). Genes: anmK (EB241_04740, A0A3N6V1X9)
  1,6-anhydro-N-acetyl-beta-muramate + ATP + H2O = N-acetyl-D-muramate 6-phosphate + ADP + H(+) [RHEA:24952]
Member: N-acetylmuramic acid 6-phosphate etherase (EC 4.2.1.126). Genes: murQ (EB241_02240, A0A3N6SJJ8)
  N-acetyl-D-muramate 6-phosphate + H2O = N-acetyl-D-glucosamine 6-phosphate + (R)-lactate [RHEA:26410]
